Pentose and glucuronate interconversion in Dyadobacter luticola

Class: Carbohydrate metabolism. Proteins placed by automatic annotation (unreviewed entries).

Member: glucuronate isomerase (EC 5.3.1.12). Genes: uxaC (FEN17_12085, A0A5R9KVQ0)
  D-glucuronate = D-fructuronate [RHEA:13049]
  aldehydo-D-galacturonate = keto-D-tagaturonate [RHEA:27702]
Member: mannonate dehydratase (EC 4.2.1.8). Genes: uxuA (FEN17_12080, A0A5R9KVY2), uxuA (FEN17_13560, A0A5R9KWJ9)
  D-mannonate = 2-dehydro-3-deoxy-D-gluconate + H2O [RHEA:20097]
